Pathway: Bacterial chemotaxis - Hymenobacter volaticus
KEGG pathway hvl02030
Organism: Hymenobacter volaticus (Prokaryotes > Bacteria > Bacteroidota > Hymenobacter)
Projected from a reference pathway through KEGG orthologs, so not all of it need apply to this organism.
Class: Cellular Processes > Cell motility

Chemotaxis is the process by which cells sense chemical gradients in their environment and then move towards more favorable conditions. In chemotaxis, events at the receptors control autophosphorylation of the CheA histidine kinase, and the phosphohistidine is the substrate for the response regulator CheY, which catalyzes the transfer of the phosphoryl group to a conserved aspartate. The resulting CheY-P can interact with the switch mechanism in the motor. This interaction causes a change in behavior, such as in direction or speed of rotation of flagella.

Interactions and regulation (reference wiring, genes placed by orthology)
- Key: -> activation, -| inhibition, => induced expression, =| repressed expression, --- binding, -+- dissociation, ..> indirect effect, -/- lost interaction, ... state change.
- MUN86_09460 [cheA] -> MUN86_09450 [cheY]; MUN86_09455 [cheB] group (MUN86_09455 [cheB], MUN86_13530 [cheB], MUN86_20345 [cheB], MUN86_13525 [cheBR]) (phosphorylation)
- MUN86_09450 [cheY] -+- MUN86_09465 [cheC]

Genes
- MUN86_09460: chemotaxis protein CheA [K03407; EC 2.7.13.3]
- MUN86_09450: response regulator [K03413]
- MUN86_09465: chemotaxis protein CheC [K03410]
- MUN86_09455: CheB methylesterase domain-containing protein [K03412; EC 3.1.1.61, 3.5.1.44]
- MUN86_13530: chemotaxis protein CheB [K03412; EC 3.1.1.61, 3.5.1.44]
- MUN86_20345: chemotaxis protein CheB [K03412; EC 3.1.1.61, 3.5.1.44]
- MUN86_13525: PAS domain-containing protein [K13924; EC 2.1.1.80, 3.1.1.61]
- MUN86_10350: OmpA family protein [K02557]
- MUN86_18115: OmpA family protein [K02557]
